Organism: Capsella rubella

Inferred computationally, by protein orthology, from the curated rice pathway; names of forms and residue numbers follow that pathway's proteins.

Steps (the source gives no order):

Reaction 1: CDP-DAG synthesis
Reaction: CTP [cytosol] + PA [cytosol] => CDP-DAG [endoplasmic reticulum membrane] + PPi [cytosol]
Enzyme or catalyst: Homologues of phosphatidate cytidylyltransferase [endoplasmic reticulum membrane], phosphatidate cytidylyltransferase activity (EC 2.7.7.41)
Where:
  PA = phosphatidate(2-)
  CDP-DAG = CDP-diacylglycerol(2-)
  Homologues of phosphatidate cytidylyltransferase = any of Carubv10007275m, Carubv10020355m, Carubv10004892m
Follows, from another pathway: Synthesis of phosphatidic acid
Leads on, in another pathway, to: Synthesis of phosphatidylserine

Reaction 2: phosphatidyl-glycerol+CDP-diacylglycerol-->Cardiolipin+CMP
Reaction: L-1-phosphatidyl-glycerol [mitochondrial inner membrane] + CDP-DAG [mitochondrial inner membrane] => cardiolipin [mitochondrial inner membrane] + CMP [mitochondrial matrix]
Enzyme or catalyst: Homologues of cardiolipin synthase [mitochondrial inner membrane], cardiolipin synthase activity (EC 2.7.8)
Where:
  L-1-phosphatidyl-glycerol = an L-1-phosphatidyl-glycerol
  CMP = cytidine 5'-monophosphate(2-)
  Homologues of cardiolipin synthase = any of Carubv10018438m, Carubv10023748m

Genes (5): Carubv10004892m, Carubv10007275m, Carubv10018438m, Carubv10020355m, Carubv10023748m

These steps make up the pathway: Cardiolipin biosynthesis
Plant Reactome R-CRU-1119260; GO: cardiolipin biosynthetic process (GO:0032049)

Parent pathway: Fatty acid and lipid metabolism